Organism: Daucus carota
Source: MapMan bin assignment (PLAZA 5.0)

Subunit alpha (1):
DCAR_019320

Subunit beta (2):
DCAR_023465, DCAR_026891

Accessory subunit (1):
DCAR_006252

MapMan bin: Vesicle trafficking > post-Golgi trafficking > vesicle tethering > RAB-GTPase membrane association > RAB-GTPase geranylgeranyltransferase (RGT) complex
Identifier: 22.3.4.4.1
Parent bin: Vesicle trafficking > post-Golgi trafficking > vesicle tethering > RAB-GTPase membrane association
Child terms with annotated genes: Vesicle trafficking > post-Golgi trafficking > vesicle tethering > RAB-GTPase membrane association > RAB-GTPase geranylgeranyltransferase (RGT) complex > subunit alpha (1); Vesicle trafficking > post-Golgi trafficking > vesicle tethering > RAB-GTPase membrane association > RAB-GTPase geranylgeranyltransferase (RGT) complex > subunit beta (2); Vesicle trafficking > post-Golgi trafficking > vesicle tethering > RAB-GTPase membrane association > RAB-GTPase geranylgeranyltransferase (RGT) complex > accessory subunit (1)
